Androgen receptor signaling
Mus musculus pathway, WikiPathways WP138
This pathway was inferred from Homo sapiens pathway WP138.gpml (WP138_r140882) with a 98.0% conversion rate.
Classified as: androgen signaling pathway

Androgens, mainly testosterone and 5alpha-dihydrotestosterone (DHT) play significant role in the growth and development of the male reproductive organs. These steroid hormones bring about their biological functions through their associations with Androgen receptor (AR), a 110 KDa ligand dependent transcription factor that falls under the group of nuclear receptor superfamily. DHT binds the receptor with high affinity compared to testosterone. The AR gene is located in the X chromosome at Xq11-12 site. AR is cytosolic protein, which in the ligand unbound state, is present as a complex with various Heat shock proteins primarily Hsp70, 90 and 56 as well as p23. Upon ligand binding, it dissociates from the complex. AR is found to be expressed in a number of tissues and cells including prostate, testis, seminal vesicle, epididymis, skin, skeletal muscle, cardiac muscle, liver and central nervous system. The protein has four functional domains- an N terminal domain (NTD), a DNA binding domain (DBD), a hinge region and a Ligand binding Domain (LBD). The DBD is a 658 amino acid residue region that has ZNF motifs which allows it bind to DNA. The rest of the domains are involved in dimerization and ligand binding. Two phosphorylation events are proposed to play very important role in the activation of the receptor upon ligand binding. The first phosphorylation event releases the ligand binding domain for hormone binding. The subsequent phosphorylation event is triggered upon hormone binding. Activated AR upon ligand binding undergoes conformational change to form a homodimer and interacts tightly with the Androgen Response Element (ARE). The androgen receptor is known to bind to many co-regulators at different time points and in different cell types. This DNA protein complex triggers the expression of various target genes that are associated with the male phenotype. Modulation of the AR activity is carried out by several transcription factors like ARA70, TR4, SRC family members and CBP/p300 and other associated proteins. FXXLF and WXXLF motifs containing coactivators such as the p160 members bind with the AF2 region of the Ligand Binding Domain of the AR. Androgen receptors are known to induce apoptosis under certain conditions. Various regulators that regulate androgen induced apoptosis include BRCA1 and Smad3 and Akt. Mutation in AR are also known to be associated in a number of diseases including spinal and bulbar muscular atrophy (SBMA) or Kennedy's disease and Androgen Insensitivity syndrome (AIS). Abnormal amplification of the androgen gene as well as deregulation of AR gene expression have been shown to be associated with prostate cancer.

Please access this pathway in the NetSlim database.

If you use this pathway, please cite following paper:
Kandasamy, K., Mohan, S. S., Raju, R., Keerthikumar, S., Kumar, G. S. S., Venugopal, A. K., Telikicherla, D., Navarro, J. D., Mathivanan, S., Pecquet, C., Gollapudi, S. K., Tattikota, S. G., Mohan, S., Padhukasahasram, H., Subbannayya, Y., Goel, R., Jacob, H. K. C., Zhong, J., Sekhar, R., Nanjappa, V., Balakrishnan, L., Subbaiah, R., Ramachandra, Y. L., Rahiman, B. A., Prasad, T. S. K., Lin, J., Houtman, J. C. D., Desiderio, S., Renauld, J., Constantinescu, S. N., Ohara, O., Hirano, T., Kubo, M., Singh, S., Khatri, P., Draghici, S., Bader, G. D., Sander, C., Leonard, W. J. and Pandey, A. (2010). NetPath: A public resource of curated signal transduction pathways.  Genome Biology . 11:R3.

Proteins on this pathway have targeted assays available via the CPTAC Assay Portal

Interactions:
- Ar leads to Rack1 (Stimulation of Androgen receptor with DHT induces the interaction of ligand binding domain of AR with RACK1 in LNCaP cells(cell line))
- Ar leads to Ptk2 {P} (dashed line)
- Ar leads to Src {P} (Androgen stimulation leads to interaction of androgen receptor with SRC and p85 alpha subunit of PI3-kinase in HEK293 cells.)
- Ptk2 {P} leads to Pik3r1 {P} (dashed line)
- Src {P} leads to Pik3r1 {P} (dashed line)
- Ar {P} leads to Egfr (Stimulation with synthetic androgen R1881 induces the interaction of AR with EGFR in PC3 cells.)
- Ar {P} leads to Flna (hinge region of AR interacts with FLNA in a ligand enhanced manner in LNCaP cells (cell line))
- Ar {P} leads to Cav1 (DHT stimulation leads to the interaction between AR and CAV1 in PC3 cell lines.; Overexpression of CAV1 enhances AR-mediated transcriptional activity and increases the sensitivity of AR to ligand-dependent activation in HEK 293 cells.)
- Ar {P} leads to Pten (Stimulation of Androgen receptor with DHT induces the interaction of Androgen receptor with PTEN in LNCaP cells.)
- Cdc42 leads to Rhoa (dashed line)
- Pik3r2 {P} leads to Rac1 {GTP} (dashed line; DHT and testosterone induces activation of Rac1and CDC42 in LNCaP cells.)
- Pik3r2 {P} leads to Akt1 {P} (inhibited by Pten; dashed line)
- Rhob leads to Rock1 (dashed line; Testosterone stimulation leads to the activation of ROCK1 in DU145 and LNCaP cells.)
- Rock2 leads to Limk2 {P} (dashed line; Testosterone stimulation induces phoshorylation of LIMK2 in vitro.)
- Limk2 {P} leads to Dstn {P} (dashed line; Testpsterone stimulation induces destrin phosphorylation in vitro)
- Dstn {P} leads to Actin polymerization (dashed line; Activation of RhoA/B and ROCK is implicated in membrane androgen receptor-dependent actin polymerization.)
- Ube2i leads to Ar (Testosterone induces the sumoylation of Androgen receptor in HeLa cells.)
- Fkbp4 leads to Ar (Stimulation with DHT induces the interaction of FKBP52 with AR in rabbit reticulocyte.)
- Stub1 leads to Ar (Stimulation with DHT induces the interaction of CHIP with NH2-terminal conserved motif of AR in COS-7 cells. CHIP functions as a negative regulator of AR transcriptional activity by promoting AR degradation.)
- Ar leads to Ar (dashed line)
- Ar leads to Etv5 (DHT induces interaction between AR and ERM in CV-1 cells.)
- Ccne1 leads to Ar (Androgen receptor interacts with CCNE1 in MDAH041 cells.)
- Psmc3ip leads to Ar (AR interacts with TBPIP both in the presence and absence of DHT in LNCaP cells and in vitro. It acts as a positive regulator of AR transactivation.)
- Zmiz1 leads to Ar (Stimulation with DHT induces the interaction of androgen receptor with Zimp10 in CV1 cells. hZimp10 is capable of enhancing the sumoylation of AR.)
- Creb1 {P} leads to Ar (Stimulation with DHT induces interaction of AR with CREB and this interaction is mediated by CBP in COS 7 cells.)
- Tgfb1i1 leads to Ar (AR interacts with ARA55 in H1299 human lung cancer cells in a ligand dependent manner.)
- Sirt1 leads to Ar (SIRT1, a corepressor interacts with the conserved lysine motif of Androgen receptor in LNCaP cells.)
- Prdx1 leads to Ar (Stimulation with DHT induces the interaction between Androgen Receptor and PRDX1 in COS-7 cells.)
- Pias4 leads to Ar (DNA binding domain of AR interacts with PIAS4 in vitro.)
- Ccnd1 leads to Ar (N-terminal domain of AR interacts with Cyclin D1 in CV1 and LNCaP cells in a ligand-dependent manner and inhibits its transcriptional ability.)
- Rad9a leads to Ar (Ligand binding domain of AR interacts with RAD9 in 293T cells and CWR22R cell lines.)
- Daxx leads to Ar (Stimulation with Androgen induces the interaction of DAXX with N-terminal and the DNA-binding domain of AR in LNCaP and COS-1 cells.)
- Kat5 leads to Ar (KAT5 acetylates AR in COS-7 cells.)
- Ctnnb1 leads to Ar (On stimulation with DHT, CTNNB1 interacts with AR in CV1 cells.; On stimulation with DHT, interaction of androgen receptor with TCF4 in CV1 cells.)
- Rnf14 leads to Ar (DHT induces the interaction between AR and ARA54 in HepG2, DU145 cells and enhances trans-activation of AR.)
- Kat2b leads to Ar (PCAF acetylates AR at Lys-631, Lys-633, Lys-634by and thus enhances AR activity.)
- Smarce1 leads to Ar (Stimulation with DHT induces the interaction between Androgen receptor and BAF57 in LNCaP and LB1-Luc cells.)
- Zfp318 leads to Ar (Stimulatio nwith DHT induces the interaction of TZF with activation function-1 (AF-1) domain of AR in LNCaP cells.)
- Crebbp leads to Ar (AR interacts with CBP in COS-1 cells.)
- Rb1 leads to Ar (Stimualtion with DHT induces the interaction of NT and DB domain of AR with RB in DU145 cells.)
- Tle5 leads to Ar (R1881 induces the interaction of AES with N-terminal region of AR in PC3 cells. AES is acts as repressor of AR.)
- Foxo1 leads to Ar (Foxo1 is recruited by liganded AR to the chromatin of AR target gene promoters, where it interferes with AR-DNA interactions.)
- Nr0b2 leads to Ar (On AR ligand dependant activation, NR0B2 interacts with AR at the NTD and LBD domain and inhibits AR transcriptional activity in yeast cells and CV-1 and CHO cells respectively.)
- Nr2c2 leads to Ar (DHT induces TR4 interaction with Androgen receptor in H1299 cells.)
- Calr leads to Ar (On androgen stimulation, CALR interacts with AR in PC3 and Cos-7 cells and inhibits AR transcriptional activities in vivo.)
- Ep300 leads to Ar (On stimulation by DHT, EP300 acetylates ARat Lys residues at 631, 633,634 in DU145 cells.)
- Jun leads to Ar (Stimulation with Androgen induces the interaction of region of AR between the DNA and ligand binding domains with the leucine zipper region of c-Jun in a ligand dependent manner in LNcap cells. c-Jun acts as both activator and repressor of AR.)
- Carm1 leads to Ar (CARM1 an activator of AR interacts with AR.)
- Kdm1a leads to Ar (Stimulation with Androgen induces the interaction of LSD1 with AR in mouse testis. LSD1 demethylates histone and stimulate androgen receptor-dependent gene transcription.)
- Park7 leads to Ar (Androgen stimulates the interaction between Androgen receptor and PARK7 in LNCaP cells.)
- Ncor1 leads to Ar (Stimulation with androgen induces the interaction of LBD domain of NCOR with AR in LNCaP cells.)
- Fhl2 leads to Ar (Stimulation with androgen receptor with DHT induces the interaction of androgen receptor with FHL2 in CV1 cells.)
- Smad4 leads to Ar (Stimulation with androgen induces the interaction of SMAD4 with DB and LB domains of AR in LNCaP cells.)
- Ncoa4 leads to Ar (DHT and testosterone induces the interaction between AR and ARA70 in HepG2, DU145 cells and yeast.)
- Ncoa3 leads to Ar (DHT induces the interaction of NCOA3 with N-terminal and ligand binding domiains of Androgen receptor in Yeast cells.)
- Bag1 leads to Ar (BAG1L interacts with NH2-terminal region of AR in COS-7 cells.)
- Gsk3b leads to Ar (Upon stimulation of Androgen receptor with androgen leads to the interaction and phosphorylation of ligand binding domain of AR by GSK3beta in DU-145, LNCaP , PC3 and COS-1 cells(cell line). This results in the suppression of androgen receptor activity.)
- Patz1 leads to Ar (Stimulation with androgen induces the interaction of AR with PATZ in CV-1 cells.)
- Patz1 leads to Rnf4 (PATZ1 interacts with RNF4 in CV-1 cells.)
- Rnf4 leads to Ar (AR interacts with RNF4 in CV-1 cells.)
- Mdm2 leads to Ar (AR and HDAC1 are ubiquitinated by MDM2 in response to Androgen in LNCaP cells.)
- Mdm2 leads to Hdac1 (AR and HDAC1 are ubiquitinated by MDM2 in response to Androgen in LNCaP cells.)
- Hdac1 leads to Ar (On androgen stimulation, HDAC1 interacts with AR and induces the deacetylation of AR in COS-7 cells.)
- Pias2 leads to Ar (Testosterone induces the interaction between Androgen Receptor and ARIP3 in HeLa, COS-1 and mammalian cells and in vitro.; low amounts of coexpressed ARIP3 enhanced AR-dependent transactivation up to 4-fold, but the effect vanished gradually with increasing amounts of ARIP3 expression plasmid in COS-1 cells.)
- RAN leads to Ar (ARA24 interacting with AR from the DHT-treated LNCaP cells)
- Brca1 leads to Ar (DHT induces interaction of AR with BRCA1 in prostate cancer DU145 and PC-3 cells .)
- Rela leads to Ar (Testosterone induces the between Androgen Receptor and RELA in COS-1 cells.)
- Runx2 leads to Ar (Stimulation with DHT induces the interaction of DNA binding domain of AR with PST and RUNT domians of RUNX2 in MC3T3-E1 and PC3 cells. AR abrogates RUNX2 its recruitment to DNA.)
- Kat7 leads to Ar (DHT induces the interaction between AR and HBO1 in CV-1 and PC-3 cells.)
- Ncoa1 leads to Ar (SRC-1 and TIF2 forms a complex and interacts with AR in LNCaP and androgen independent CDC2 cells.)
- Ube3a leads to Ar (Stimulation with R1881 induces interaction between E6-AP and androgen receptor in prostrate cancer cell lines.)
- Pias1 leads to Ar (Stimulation with Androgen indices the interaction of iDNA binding domain of Androgen receptor interacts with LXXLL motifs of PIAS1 in COS-1 cells. PIAS1 acts as both coactivator and repressor of androgen receptor.)
- Smad3 leads to Ar (Stimulation with Androgen induces the interaction of SmAD3 withLB domina of AR in LNCaP cells. SmAD3 acts as both coactivator and repressor of AR.)
- Smad3 -> Klk1b21 RNA (transcription/translation) (SMAD3 which acts both coactivator and repressor of AR induces the expression of PSA in LNCaP cells.)
- Rnf6 leads to Ar (RNF6 ubiquitinates AR at Lys-846 and Lys-848 in CWR-R1, LNCaP and COS-1 cells.)
- Rnf6 -> Rln1 (transcription/translation) (dashed line; RNF6, an coactivator of AR induces the expression of RLN1.)
- Rnf6 -> Bmf RNA (transcription/translation) (this step -> Plpp1 RNA (transcription/translation); dashed line)
- Pak6 leads to Ar (Stimulation with androgen induces the interaction PAK6 with DB and LB domain of AR in CV1 cells. PAK6 is an activator of AR.)
- Sin3a leads to Hdac1 (DHT induces the interaction between TGIF and SIN3A and HDAC1 in CV1 cells.This complex suppresses AR transactivation.)
- Pias3 leads to Ar (DHT stimulation induces the interaction of PIAS3 with AR in LNCaP cells. PIAS3 acts as both activator and repressor of AR.)
- Sp1 leads to Ar (Stimulation with Androgen induces the interaction of SP1 with AR in LNCaP-FGC and SK-N-BE(2)-C cells.)
- Sp1 -> Cdkn1a RNA (transcription/translation) (Stimulation with Androgen induces the interaction of SP1 with AR which results in the induction of p21 transcription in SK-N-BE(2)-C tumor cells.)
- Stat3 leads to Ar (DHT induces the interaction between Androgen receptor and STAT3 in LNCaP cells.)

Also drawn, without a connecting line: Rac1 {GTP}

Genes and proteins (89): Kdm1a, Bmf, Pias3, Sirt1, Smarce1, Rnf6, Nr2c2, Rad9a, Rhoa, Rhob, Psmc3ip, Smad4, Fkbp4, Ncor2, Pias1, Sumo1, Ar, Runx2, Rac1, Prdx1, Kat2b, Cdc42, Ncor1, Stat3, Rock1, Egfr, Hdac1, Pik3r2, Creb1, Rln1, Foxo1, Kat7, Sin3a, Dstn, Rb1, Tle5, Carm1, Patz1, Tgif1, Klk1b21, Plpp1, Ncoa3, Zfp318, Smad3, Park7, Zmiz1, Cdkn1a, Efcab6, Daxx, Rela, Bag1, Limk2, Mdm2, Stub1, Sp1, Rock2, Ptk2, Pak6, Ube3a, Etv5, Nr0b2, Cav1, Src, Ncoa1, Ran, Rnf14, Pias4, Flna, Ep300, Ctnnb1, Rack1, Calr, Pik3r1, Akt1, Pten, Ube2i, Pias2, Brca1, Ccnd1, Fhl2, Crebbp, Ncoa4, Jun, Ncoa2, Gsk3b, Tgfb1i1, Kat5, Ccne1, Rnf4

Diagram labels: Legend; Protein; mRNA; Enzyme complex; Protein - protein dissociation; Leads to through unknown mechanism; Negative regulation of gene expression; Auto catalysis; Demethylation; Palmitoylation; Proteolytic cleavage; Induced catalysis; Induced activation; Small molecule; Molecule; Translocation; Plasma membrane; Cytoplasm; Negative regulators; Positive regulators; Extracellular; Endosome; Endoplasmic reticulum; Golgi apparatus; Mitochondrion; Nucleus
Notes on components:
- Ptk2 {P}: DHT and testosterone induces phosphorylation of FAK in LNCaP cells.
References:
- Kandasamy K et al. (2010) NetPath: a public resource of curated signal transduction pathways. Genome Biol. PMID 20067622